MapMan bin: Lipid metabolism > glycerolipid biosynthesis > diacylglycerol > phosphatidate phosphatase (LPP-alpha)
Species: Eragrostis curvula
Database: MapMan bin assignment (PLAZA 5.0)
Identifier: 5.2.2.1
Parent bin: Lipid metabolism > glycerolipid biosynthesis > diacylglycerol

Genes assigned to this bin (11):
EJB05_17337, EJB05_17529, EJB05_17530, EJB05_17532, EJB05_31691, EJB05_36574, EJB05_41554, EJB05_42552, EJB05_49674, EJB05_52027, EJB05_55689
